# Glyoxylate and dicarboxylate metabolism - Candidatus Schneideria nysicola
KEGG pathway sny00630
Organism: Candidatus Schneideria nysicola (Prokaryotes > Bacteria > Enterobacteria > Schneideria)
Genes are placed on KEGG's reference pathway by orthology. The organism may not use every step.
Class: Metabolism > Carbohydrate metabolism

[Reactions]
Glycine => L-Serine. 5,10-Methylenetetrahydrofolate + Glycine + H2O <=> Tetrahydrofolate + L-Serine (R00945, EC 2.1.2.1). Catalysed by glycine hydroxymethyltransferase: KEC38_01240.
Glycine => Ammonia. Glycine + Tetrahydrofolate + NAD+ <=> 5,10-Methylenetetrahydrofolate + Ammonia + CO2 + NADH + H+ (R01221, EC 1.4.1.27). Catalysed by dihydrolipoyl dehydrogenase: lpdA (KEC38_01740).
Acetate => Acetyl-CoA. ATP + Acetate + CoA <=> AMP + Diphosphate + Acetyl-CoA (R00235, EC 6.2.1.1). Catalysed by acetyl-CoA synthetase: acs (KEC38_00360).
